Organism: Ornithinicoccus hortensis. Proteins placed by automatic annotation (unreviewed entries).

Member: enoyl-[acyl-carrier-protein] reductase (NADH) (EC 1.3.1.9). Genes: FB467_2262 (A0A542YSU1)
  a 2,3-saturated acyl-[ACP] + NAD(+) = a (2E)-enoyl-[ACP] + NADH + H(+) [RHEA:10240]

Pathway: mycolic acid biosynthesis (lipid metabolism) in Ornithinicoccus hortensis.
